Valine, leucine and isoleucine degradation in Bacillus cohnii NBRC 15565
Subsystem of EMBL GEMs Bacillus cohnii NBRC 15565, a genome-scale metabolic model of Bacillus cohnii NBRC 15565. It holds 7 reactions and 9 genes.
The model file names no subsystems; reactions are grouped by the subsystem or pathway that their identifiers have in BiGG, VMH, KEGG or MetaCyc, so a group may be only a fragment of its pathway.

reaction | equation | compartment | EC | gene rule | PMID
ECOAH12: 3-hydroxyacyl-CoA dehydratase (3-hydroxyisobutyryl-CoA) (mitochondria) | H2O + 2-Methylprop-2-enoyl-CoA → (S)-3-Hydroxyisobutyryl-CoA | cytosol | 4.2.1.17 | - | -
ECOAH9ir: 2 Methylprop 2 enoyl CoA  2 Methylbut 2 enoyl CoA | H2O + Trans-2-Methylbut-2-enoyl-CoA ⇌ (S)-3-Hydroxy-2-methylbutyryl-CoA | cytosol | 4.2.1.17 | WP_066415431.1 or WP_066420551.1 | -
HACD9: 3 hydroxyacyl CoA dehydrogenase  2 Methylacetoacetyl CoA | Nicotinamide adenine dinucleotide + (S)-3-Hydroxy-2-methylbutyryl-CoA ⇌ H+ + Nicotinamide adenine dinucleotide - reduced + 2-Methyl-3-acetoacetyl-CoA | cytosol | 1.1.1.35 | WP_066420636.1 | -
MACCOAT: 2-Methylacetyl-CoA thiolase | Coenzyme A + 2-Methyl-3-acetoacetyl-CoA → Acetyl-CoA + Propanoyl-CoA | cytosol | 2.3.1.9 | WP_066414525.1 or WP_066420642.1 | -
OIVD1r: 2-oxoisovalerate dehydrogenase (acylating; 4-methyl-2-oxopentaoate) | 4-Methyl-2-oxopentanoate + Coenzyme A + Nicotinamide adenine dinucleotide → CO2 + Nicotinamide adenine dinucleotide - reduced + Isovaleryl-CoA | cytosol | 1.2.1.25 | WP_066412988.1 and WP_066412990.1 and WP_066412992.1 and WP_066412994.1 | -
OIVD2: 2-oxoisovalerate dehydrogenase (acylating; 3-methyl-2-oxobutanoate) | 3-Methyl-2-oxobutanoate + Coenzyme A + Nicotinamide adenine dinucleotide → CO2 + Nicotinamide adenine dinucleotide - reduced + Isobutyryl-CoA | cytosol | 1.2.1.25 | WP_066412988.1 and WP_066412990.1 and WP_066412992.1 and WP_066412994.1 | -
OIVD3: 2-oxoisovalerate dehydrogenase (acylating; 3-methyl-2-oxopentanoate) | (S)-3-Methyl-2-oxopentanoate + Coenzyme A + Nicotinamide adenine dinucleotide → CO2 + Nicotinamide adenine dinucleotide - reduced + 2-Methylbutanoyl-CoA | cytosol | 1.2.1.25 | WP_066412988.1 and WP_066412990.1 and WP_066412992.1 and WP_066412994.1 | -

Genes: WP_066415431.1, WP_066420551.1, WP_066420636.1, WP_066414525.1, WP_066420642.1, WP_066412988.1, WP_066412990.1, WP_066412992.1, WP_066412994.1